Molybdopterin biosynthesis in Salinimonas marina

Class: Cofactor biosynthesis. Proteins placed by automatic annotation (unreviewed entries).

Member: molybdopterin synthase (EC 2.8.1.12). Genes: IT774_06430 (A0A7S9HED4)
  2 [molybdopterin-synthase sulfur-carrier protein]-C-terminal-Gly-aminoethanethioate + cyclic pyranopterin phosphate + H2O = molybdopterin + 2 [molybdopterin-synthase sulfur-carrier protein]-C-terminal Gly-Gly + 2 H(+) [RHEA:26333]
Member: molybdopterin molybdotransferase (EC 2.10.1.1). Genes: IT774_09040 (A0A7S9DV47)
  adenylyl-molybdopterin + molybdate = Mo-molybdopterin + AMP + H(+) [RHEA:35047]
Member: cyclic pyranopterin monophosphate synthase (EC 4.6.1.17). Genes: moaC (IT774_06420, A0A7S9HE19)
  (8S)-3',8-cyclo-7,8-dihydroguanosine 5'-triphosphate = cyclic pyranopterin phosphate + diphosphate [RHEA:49580]
Other members. Genes: IT774_06425 (A0A7S9HDZ2), moaB (IT774_06415, A0A7S9HE30)
